Riboflavin metabolism - Methylocaldum marinum
KEGG pathway mmai00740
Organism: Methylocaldum marinum (Prokaryotes > Bacteria > other Gammaproteobacteria > Methylocaldum)
Genes are placed on KEGG's reference pathway by orthology. The organism may not use every step.
Class: Metabolism > Metabolism of cofactors and vitamins

## Riboflavin biosynthesis, plants and bacteria, GTP => riboflavin/FMN/FAD (module M00125, partly present)
1) GTP => 2,5-Diamino-6-(5-phospho-D-ribosylamino)pyrimidin-4(3H)-one. GTP + 4 H2O <=> Formate + 2,5-Diamino-6-(5-phospho-D-ribosylamino)pyrimidin-4(3H)-one + 2 Orthophosphate (R00425, EC 3.5.4.25). Catalysed by 3,4-dihydroxy 2-butanone 4-phosphate synthase / GTP cyclohydrolase II: sS8_0133.
2) 2,5-Diamino-6-(5-phospho-D-ribosylamino)pyrimidin-4(3H)-one => 5-Amino-6-(5'-phosphoribosylamino)uracil. 2,5-Diamino-6-(5-phospho-D-ribosylamino)pyrimidin-4(3H)-one + H2O <=> 5-Amino-6-(5'-phosphoribosylamino)uracil + Ammonia (R03459, EC 3.5.4.26). Catalysed by diaminohydroxyphosphoribosylaminopyrimidine deaminase / 5-amino-6-(5-phosphoribosylamino)uracil reductase: sS8_0135.
3) 5-Amino-6-(5'-phosphoribosylamino)uracil => 5-Amino-6-(5'-phospho-D-ribitylamino)uracil. 5-Amino-6-(5'-phospho-D-ribitylamino)uracil + NADP+ <=> 5-Amino-6-(5'-phosphoribosylamino)uracil + NADPH + H+ (R03458, EC 1.1.1.193). Catalysed by diaminohydroxyphosphoribosylaminopyrimidine deaminase / 5-amino-6-(5-phosphoribosylamino)uracil reductase: sS8_0135.
4) 5-Amino-6-(5'-phospho-D-ribitylamino)uracil => 5-Amino-6-(1-D-ribitylamino)uracil. Reaction R07280. No gene is listed for this step.
5) New starting compound: D-Ribulose 5-phosphate => L-3,4-Dihydroxybutan-2-one 4-phosphate. D-Ribulose 5-phosphate <=> L-3,4-Dihydroxybutan-2-one 4-phosphate + Formate (R07281, EC 4.1.99.12). Catalysed by 3,4-dihydroxy 2-butanone 4-phosphate synthase / GTP cyclohydrolase II: sS8_0133.
6) 5-Amino-6-(1-D-ribitylamino)uracil + L-3,4-Dihydroxybutan-2-one 4-phosphate => 6,7-Dimethyl-8-(D-ribityl)lumazine. 5-Amino-6-(1-D-ribitylamino)uracil + L-3,4-Dihydroxybutan-2-one 4-phosphate <=> 6,7-Dimethyl-8-(D-ribityl)lumazine + 2 H2O + Orthophosphate (R04457, EC 2.5.1.78). Catalysed by 6,7-dimethyl-8-ribityllumazine synthase: sS8_0132.
7) 6,7-Dimethyl-8-(D-ribityl)lumazine => Riboflavin. 2 6,7-Dimethyl-8-(D-ribityl)lumazine <=> Riboflavin + 5-Amino-6-(1-D-ribitylamino)uracil (R00066, EC 2.5.1.9). Catalysed by riboflavin synthase: sS8_0134.
8) Riboflavin => FMN. ATP + Riboflavin <=> ADP + FMN (R00549, EC 2.7.1.26). Catalysed by riboflavin kinase / FMN adenylyltransferase: sS8_3409.
9) FMN => FAD. ATP + FMN <=> Diphosphate + FAD (R00161, EC 2.7.7.2). Catalysed by riboflavin kinase / FMN adenylyltransferase: sS8_3409.

## Further reactions
* Reduced FMN => Dimethylbenzimidazole. Reduced FMN + Oxygen <=> Dimethylbenzimidazole + D-Erythrose 4-phosphate + H2O (R09083, EC 1.13.11.79). Catalysed by 5,6-dimethylbenzimidazole synthase: sS8_1635.
* Dimethylallyl phosphate + Reduced FMN => Prenylated FMNH2. Dimethylallyl phosphate + Reduced FMN <=> Prenylated FMNH2 + Orthophosphate (R11225, EC 2.5.1.129). Catalysed by flavin prenyltransferase: sS8_2220.
* FMN => Reduced FMN. Reduced FMN + NADP+ <=> FMN + NADPH + H+ (R05706, EC 1.5.1.38). Catalysed by FMN reductase: sS8_5125.
* Dimethylallyl diphosphate => Dimethylallyl phosphate. Dimethylallyl diphosphate + H2O <=> Dimethylallyl phosphate + Orthophosphate (R12896, EC 3.6.1.-). Catalysed by ADP-ribose diphosphatase: sS8_2725.
